Organism: Rattus norvegicus (translated from human by orthology)
Evidence: text mining, prediction, high-throughput screens or automatic expansion of pathway diagrams; not curated as such by hand

Text-mined or predicted regulation:
1. Egf acts on [this gene product] [BEL-Large-Corpus; PMID 17081983]
2. Transcription factors without a cited paper, each regulates transcription of [this gene product]: A0A8I5ZMQ8, E2f4, Egr1, Ets1, Fos, Gata2, Hnf4a, Mitf, Tal1 [PAZAR, DoRothEA confidence D]; A6K2T4 [JASPAR, ReMap, DoRothEA confidence C]; A6KCI3 [HOCOMOCO, ReMap, DoRothEA confidence C]; Myc [RegNetwork, TRED, DoRothEA confidence D]; Zfp263 [ARACNe-GTEx, PAZAR, DoRothEA confidence D]

Target: Gnl1
Identifier: A0A0G2K6Q5